One subsystem of iTO977_v1.00_raven (YeastsModels), a genome-scale metabolic model of Saccharomyces cerevisiae S288C: 8 reactions.

reaction | equation | compartment | EC | gene rule | PMID
UDP-GlcNAc-binding and catalytic | 1-phosphatidyl-1D-myo-inositols + UDP-N-acetyl-D-glucosamine → UMP + N-acetylglucosaminylphosphatidylinositol | cytoplasm | - | - | -
N-acetylglucosaminylphosphatidylinositol deacetylase | N-acetylglucosaminylphosphatidylinositol → acetate + glucosaminylphosphatidylinositol | cytoplasm | 3.5.1.89 | - | -
phosphatidylinositol glycan | acyl CoAs + glucosaminylphosphatidylinositol → CoA + glucosaminyl(acyl)phosphatidylinositol | cytoplasm | - | - | -
Glycosylphosphatidylinositol-alpha 1,4 mannosyltransferase I | dolichyl phosphate D-mannose + glucosaminyl(acyl)phosphatidylinositol → dolichyl phosphate + mannoseglucosaminyl(acyl)phosphatidylinositol | cytoplasm | - | - | -
phosphatidylinositol glycan | phosphatidylethanolamines + mannoseglucosaminyl(acyl)phosphatidylinositol → phosphatidylethanolaminemannoseglucosaminyl(acyl)phosphatidylinositol | cytoplasm | - | - | -
mannosyltransferase | dolichyl phosphate D-mannose + phosphatidylethanolaminemannoseglucosaminyl(acyl)phosphatidylinositol → dolichyl phosphate + phosphatidylethanolamine-Man(2)GlcN-(acyl)-P-inositol | cytoplasm | - | - | -
putative alpha 1,2 mannosyltransferase | dolichyl phosphate D-mannose + phosphatidylethanolamine-Man(2)GlcN-(acyl)-P-inositol → dolichyl phosphate + phosphatidylethanolamine-Man(3)GlcN-(acyl)-P-inositol | cytoplasm | - | - | -
phosphatidylinositol glycan | phosphatidylethanolamines + phosphatidylethanolamine-Man(3)GlcN-(acyl)-P-inositol → phosphatidylethanolamine(2)-Man(3)GlcN-(acyl)-P-inosito | cytoplasm | - | - | -

Subsystem: glycosylphosphatidylinositol (GPI) biosynthesis